Organism: Parageobacillus galactosidasius. Proteins placed by automatic annotation (unreviewed entries).

Other members. Genes: B9L23_19150 (A0A226QKX9)

Pathway: butanoate metabolism (lipid metabolism) in Parageobacillus galactosidasius.
